# Pentose and glucuronate interconversions - Corynebacterium canis
KEGG pathway ccaw00040
Organism: Corynebacterium canis (Prokaryotes > Bacteria > Actinomycetota > Corynebacterium)
The steps and any description are KEGG's general ones. This genome's genes are matched to them by orthology.
Class: Metabolism > Carbohydrate metabolism

Reactions:
- UDP-glucose <=> UDP-glucuronate. UDP-glucose + H2O + 2 NAD+ <=> UDP-glucuronate + 2 NADH + 2 H+ (R00286, EC 1.1.1.22). Catalysed by UDPglucose 6-dehydrogenase: tuaD (CCANI_09180).
- D-Glucose 1-phosphate => UDP-glucose. UTP + D-Glucose 1-phosphate <=> Diphosphate + UDP-glucose (R00289, EC 2.7.7.9). Catalysed by UTP--glucose-1-phosphate uridylyltransferase: gtaB (CCANI_04060).
- D-Ribulose 5-phosphate <=> D-Xylulose 5-phosphate (R01529, EC 5.1.3.1). Catalysed by ribulose-phosphate 3-epimerase: rpe (CCANI_07665).
